Pentose phosphate pathway in unclassified Catabacter (metagenomic species pangenome msp_1400)
Subsystem of Gut microbiome atlas model msp_1400, a genome-scale metabolic model of unclassified Catabacter (metagenomic species pangenome msp_1400). It holds 5 reactions.
The model file names no subsystems; reactions are grouped by the subsystem or pathway that their identifiers have in BiGG, VMH, KEGG or MetaCyc, so a group may be only a fragment of its pathway.

1. ATP:D-ribose 5-phosphotransferase (rxn00772), EC 2.7.1.15
   ATP + D-Ribose → ADP + ribose-5-phosphate  (cytosol)

2. ATP:D-ribose-5-phosphate pyrophosphotransferase (rxn00770), EC 2.7.6.1
   ATP + ribose-5-phosphate → AMP + PRPP  (cytosol)

3. D-Ribose 1,5-phosphomutase (rxn00778), EC 5.4.2.2, 5.4.2.7
   Ribose 1-phosphate ⇌ ribose-5-phosphate  (cytosol)

4. D-gluconate:NADP+ oxidoreductase (rxn01277), EC 1.1.1.215
   NADPH + H+ + 2-Dehydro-D-gluconate → NADP + GLCN  (cytosol)

5. 2-Deoxy-D-ribose 1-phosphate 1,5-phosphomutase (rxn01986), EC 5.4.2.7
   deoxyribose-1-phosphate ⇌ deoxyribose-5-phosphate  (cytosol)